Pathway: RNA polymerase - Caminicella sporogenes
KEGG pathway cspo03020
Organism: Caminicella sporogenes (Prokaryotes > Bacteria > Clostridia > Caminicella)
Projected from a reference pathway through KEGG orthologs, so not all of it need apply to this organism.
Class: Genetic Information Processing > Transcription

Genes:
- rpoB (QNI18_02995): DNA-directed RNA polymerase subunit beta [K03043; EC 2.7.7.6]
- rpoC (QNI18_02990): DNA-directed RNA polymerase subunit beta' [K03046; EC 2.7.7.6]
- QNI18_02810: DNA-directed RNA polymerase subunit alpha [K03040; EC 2.7.7.6]
- rpoZ (QNI18_09965): DNA-directed RNA polymerase subunit omega [K03060; EC 2.7.7.6]
